Photosynthesis > calvin cycle > ribose 5-phosphate isomerase
Elaeis guineensis, MapMan bin assignment (PLAZA 5.0)

Identifier: 1.2.9
Parent bin: Photosynthesis > calvin cycle

Genes assigned to this bin (2):
- p5.00_sc00095_p0057
- p5.00_sc00127_p0091
